Organism: Davidia involucrata
Source: MapMan bin assignment (PLAZA 5.0)

Genes assigned to this bin (5):
Dinv11588, Dinv38069, Dinv30203, Dinv36592, Dinv30540

MapMan bin: Phytohormone action > gibberellin > biosynthesis > gibberellin 3-oxidase
Identifier: 11.6.1.6
Parent bin: Phytohormone action > gibberellin > biosynthesis
